Organism: Lacrimispora celerecrescens. Proteins placed by automatic annotation (unreviewed entries).

Member: D-alanine--D-alanine ligase (EC 6.3.2.4). Genes: ddl (IO98_12600, A0A084JLY1), ddl (IO98_05915, A0A084JPN4)
  2 D-alanine + ATP = D-alanyl-D-alanine + ADP + phosphate + H(+) [RHEA:11224]
Member: UDP-N-acetylmuramate dehydrogenase (EC 1.3.1.98). Genes: murB (IO98_21105, A0A084JEQ1)
  UDP-N-acetyl-alpha-D-muramate + NADP(+) = UDP-N-acetyl-3-O-(1-carboxyvinyl)-alpha-D-glucosamine + NADPH + H(+) [RHEA:12248]
Member: glutamate racemase (EC 5.1.1.3). Genes: murI (IO98_12595, A0A084JLY0)
  L-glutamate = D-glutamate [RHEA:12813]
Member: UDP-N-acetylmuramoyl-L-alanine--D-glutamate ligase (EC 6.3.2.9). Genes: murD (IO98_09890, A0A084JMS7)
  UDP-N-acetyl-alpha-D-muramoyl-L-alanine + D-glutamate + ATP = UDP-N-acetyl-alpha-D-muramoyl-L-alanyl-D-glutamate + ADP + phosphate + H(+) [RHEA:16429]
Member: UDP-N-acetylglucosamine 1-carboxyvinyltransferase (EC 2.5.1.7). Genes: murA (IO98_20185, A0A084JFR5), murA (IO98_09900, A0A084JMS9)
  phosphoenolpyruvate + UDP-N-acetyl-alpha-D-glucosamine = UDP-N-acetyl-3-O-(1-carboxyvinyl)-alpha-D-glucosamine + phosphate [RHEA:18681]
Member: UDP-N-acetylmuramate--L-alanine ligase (EC 6.3.2.8). Genes: murC (IO98_19995, A0A084JG68)
  UDP-N-acetyl-alpha-D-muramate + L-alanine + ATP = UDP-N-acetyl-alpha-D-muramoyl-L-alanine + ADP + phosphate + H(+) [RHEA:23372]
Member: peptidoglycan glycosyltransferase (EC 2.4.99.28). Genes: IO98_15980 (A0A084JKI2), IO98_05675 (A0A084JPJ3), IO98_01330 (A0A084JSB3)
  [GlcNAc-(1->4)-Mur2Ac(oyl-L-Ala-gamma-D-Glu-L-Lys-D-Ala-D-Ala)](n)-di-trans,octa-cis-undecaprenyl diphosphate + beta-D-GlcNAc-(1->4)-Mur2Ac(oyl-L-Ala-gamma-D-Glu-L-Lys-D-Ala-D-Ala)-di-trans,octa-cis-undecaprenyl diphosphate = [GlcNAc-(1->4)-Mur2Ac(oyl-L-Ala-gamma-D-Glu-L-Lys-D-Ala-D-Ala)](n+1)-di-trans,octa-cis-undecaprenyl diphosphate + di-trans,octa-cis-undecaprenyl diphosphate + H(+) [RHEA:23708]
Member: UDP-N-acetylmuramoyl-tripeptide--D-alanyl-D-alanine ligase (EC 6.3.2.10). Genes: murF (IO98_16685, A0A084JJF2)
  D-alanyl-D-alanine + UDP-N-acetyl-alpha-D-muramoyl-L-alanyl-gamma-D-glutamyl-meso-2,6-diaminopimelate + ATP = UDP-N-acetyl-alpha-D-muramoyl-L-alanyl-gamma-D-glutamyl-meso-2,6-diaminopimeloyl-D-alanyl-D-alanine + ADP + phosphate + H(+) [RHEA:28374]
Member: phospho-N-acetylmuramoyl-pentapeptide-transferase (EC 2.7.8.13). Genes: mraY (IO98_09885, A0A084JMS6)
  UDP-N-acetyl-alpha-D-muramoyl-L-alanyl-gamma-D-glutamyl-meso-2,6-diaminopimeloyl-D-alanyl-D-alanine + di-trans,octa-cis-undecaprenyl phosphate = di-trans,octa-cis-undecaprenyl diphospho-N-acetyl-alpha-D-muramoyl-L-alanyl-D-glutamyl-meso-2,6-diaminopimeloyl-D-alanyl-D-alanine + UMP [RHEA:28386]
Member: undecaprenyldiphospho-muramoylpentapeptide beta-N-acetylglucosaminyltransferase (EC 2.4.1.227). Genes: murG (IO98_19800, A0A084JG34)
  di-trans,octa-cis-undecaprenyl diphospho-N-acetyl-alpha-D-muramoyl-L-alanyl-D-glutamyl-meso-2,6-diaminopimeloyl-D-alanyl-D-alanine + UDP-N-acetyl-alpha-D-glucosamine = di-trans,octa-cis-undecaprenyl diphospho-[N-acetyl-alpha-D-glucosaminyl-(1->4)]-N-acetyl-alpha-D-muramoyl-L-alanyl-D-glutamyl-meso-2,6-diaminopimeloyl-D-alanyl-D-alanine + UDP + H(+) [RHEA:31227]
Other members. Genes: IO98_22545 (A0A084JCH9), IO98_18725 (A0A084JH31), IO98_18775 (A0A084JH39), murE (IO98_16690, A0A084JJF3), IO98_11860 (A0A084JMI1), IO98_10145 (A0A084JMW8), IO98_07215 (A0A084JNM9), IO98_05600 (A0A084JPI0), IO98_02375 (A0A084JRG1)

Pathway: peptidoglycan biosynthesis (cell wall biogenesis) in Lacrimispora celerecrescens.
